L-serine biosynthesis in Harpegnathos saltator

Class: Amino-acid biosynthesis. Proteins placed by automatic annotation (unreviewed entries).

Sub-pathway: L-serine from 3-phospho-D-glycerate
Step 1 of 3: phosphoglycerate dehydrogenase (EC 1.1.1.95). Genes: EAI_08184 (E2C1N2)
  (2R)-3-phosphoglycerate + NAD(+) = 3-phosphooxypyruvate + NADH + H(+) [RHEA:12641]
Step 2 of 3: phosphoserine transaminase (EC 2.6.1.52). Genes: EAI_14789 (E2BFQ7)
  O-phospho-L-serine + 2-oxoglutarate = 3-phosphooxypyruvate + L-glutamate [RHEA:14329]
  4-(phosphooxy)-L-threonine + 2-oxoglutarate = (R)-3-hydroxy-2-oxo-4-phosphooxybutanoate + L-glutamate [RHEA:16573]

Not placed at a step:
Other members. Genes: EAI_02926 (E2BI55)
